# Glycosaminoglycan biosynthesis - chondroitin sulfate / dermatan sulfate - Callithrix jacchus (white-tufted-ear marmoset)
KEGG pathway cjc00532
Organism: Callithrix jacchus (white-tufted-ear marmoset) (Eukaryotes > Animals > Mammals > Primates)
Genes are placed on KEGG's reference pathway by orthology. The organism may not use every step.
Class: Metabolism > Glycan biosynthesis and metabolism

Glycosaminoglycans (GAGs) are linear polysaccharide chains consisting of repeating disaccharide units and form proteglycans by covalently attaching to their core proteins. Chondroitin sulfate (CS) is a glycosaminoglycan with the disaccharide unit of beta-D-galactosamine (GalNAc) and beta-D-glucuronic acid (GlcA), and often modified with ester-linked sulfate at certain positions. Dermatan sulfate (DS) is a modified form of CS, in which a portion of D-glucuronate residues is epimerized to L-iduronates (IdoA). CS and DS are linked to serine residues in core proteins via a linkage tetrasaccharide formed by the transfer of xylose and three more residues. The assembly process of CS is initiated by transferring GalNAc residue to the linkage tetrasaccharide. The polymerization is catalyzed by bifunctional enzymes (chondroitin synthases) possessing both beta 1,3 glucuronosyltransferase and beta 1,4 N-acetylgalactosaminyltransferase activities. Chondroitin polymerization also requires the action of the chondroitin polymerizing factor. There are various O-sulfation patterns in CS and DS, where 4-O sulfation and 6-O sulfation of GalNAc and 2-O-sulfation of the uronic acids (GlcA / IdoA) are mainly found.

Glycosaminoglycan biosynthesis, linkage tetrasaccharide (module M00057, complete in this genome):
Step 1: [Protein]-L-serine => (Xyl)1 (Ser)1. UDP-D-xylose + [Protein]-L-serine <=> UDP + G00154 (R05925, EC 2.4.2.26). Catalysed by protein xylosyltransferase: XYLT2 (100385693), XYLT1 (100404925).
Step 2: (Xyl)1 (Ser)1 => (Gal)1 (Xyl)1 (Ser)1. UDP-D-galactose + G00154 <=> UDP + G00155 (R05926, EC 2.4.1.133). Catalysed by xylosylprotein 4-beta-galactosyltransferase: B4GALT7 (100397629).
Step 3: (Gal)1 (Xyl)1 (Ser)1 => (Gal)2 (Xyl)1 (Ser)1. UDP-D-galactose + G00155 <=> UDP + G00156 (R05927, EC 2.4.1.134). Catalysed by galactosylxylosylprotein 3-beta-galactosyltransferase: B3GALT6 (100387131).
Step 4: (Gal)2 (Xyl)1 (Ser)1 => (Gal)2 (GlcA)1 (Xyl)1 (Ser)1. UDP-D-glucuronate + G00156 <=> UDP + G00157 (R05928, EC 2.4.1.135). Catalysed by galactosylgalactosylxylosylprotein 3-beta-glucuronosyltransferase 3: B3GAT3 (100395367).

Glycosaminoglycan biosynthesis, chondroitin sulfate backbone (module M00058, complete in this genome):
Step 1: (Gal)2 (GlcA)1 (Xyl)1 (Ser)1 => (Gal)2 (GalNAc)1 (GlcA)1 (Xyl)1 (Ser)1. UDP-N-acetyl-D-galactosamine + G00157 <=> UDP + G00158 (R05929, EC 2.4.1.174). Catalysed by chondroitin sulfate N-acetylgalactosaminyltransferase 1/2: CSGALNACT2 (100399122), CSGALNACT1 (100407007).
Step 2: (Gal)2 (GalNAc)1 (GlcA)1 (Xyl)1 (Ser)1 => (Gal)2 (GalNAc)1 (GlcA)2 (Xyl)1 (Ser)1. UDP-D-glucuronate + G00158 <=> UDP + G00159 (R05931, EC 2.4.1.226). Catalysed by chondroitin polymerizing factor: CHPF (100403329); chondroitin polymerizing factor 2: CHPF2 (100405384); chondroitin sulfate synthase: CHSY3 (100392140), CHSY1 (100405485).
Step 3: (Gal)2 (GalNAc)1 (GlcA)2 (Xyl)1 (Ser)1 => (Gal)2 (GalNAc)2 (GlcA)2 (Xyl)1 (Ser)1. UDP-N-acetyl-D-galactosamine + G00159 <=> UDP + G00160 (R05932, EC 2.4.1.175). Catalysed by chondroitin polymerizing factor: CHPF; chondroitin sulfate synthase: CHSY3, CHSY1.

Further reactions:
Chondroitin <=> Dermatan (R04104, EC 5.1.3.19). Catalysed by chondroitin-glucuronate 5-epimerase: DSE (100408506), DSEL (100415158).

Other genes on the map:
CHST11 (100402381): carbohydrate sulfotransferase 11 isoform X1 [K01017; EC 2.8.2.5]
CHST3 (100398765): carbohydrate sulfotransferase 3 [K01020; EC 2.8.2.17]
UST (100413769): dermatan/chondrotin sulfate uronyl 2-O-sulfotransferase UST [K03193; EC 2.8.2.-]
CHST12 (100399023): carbohydrate sulfotransferase 12 [K04742; EC 2.8.2.5]
CHST7 (100390135): carbohydrate sulfotransferase 7 [K04743; EC 2.8.2.17]
CHST13 (100389849): carbohydrate sulfotransferase 13 [K07779; EC 2.8.2.5]
CHST14 (100414908): carbohydrate sulfotransferase 14 [K08105; EC 2.8.2.35]
CHST15 (100400214): carbohydrate sulfotransferase 15 [K08106; EC 2.8.2.33]

Modules complete in this genome:
Glycosaminoglycan biosynthesis, linkage tetrasaccharide (M00057)
Glycosaminoglycan biosynthesis, chondroitin sulfate backbone (M00058)
